Pathway: Caprolactam degradation - Azoarcus sp. DD4
KEGG pathway azr00930
Organism: Azoarcus sp. DD4 (Prokaryotes > Bacteria > Betaproteobacteria > Azoarcus)
Projected from a reference pathway through KEGG orthologs, so not all of it need apply to this organism.
Class: Metabolism > Xenobiotics biodegradation and metabolism

Reactions:
epsilon-Caprolactone => 6-Hydroxyhexanoic acid. epsilon-Caprolactone + H2O <=> 6-Hydroxyhexanoic acid (R03751, EC 3.1.1.17). Catalysed by gluconolactonase: CJ010_11280.
5-Carboxy-2-pentenoyl-CoA => (3S)-3-Hydroxyadipyl-CoA. 5-Carboxy-2-pentenoyl-CoA + H2O <=> (3S)-3-Hydroxyadipyl-CoA (R06942, EC 4.2.1.17). Catalysed by enoyl-CoA hydratase: CJ010_12605, CJ010_04850; 3-hydroxyacyl-CoA dehydrogenase / enoyl-CoA hydratase / 3-hydroxybutyryl-CoA epimerase: CJ010_03195.
(3S)-3-Hydroxyadipyl-CoA => 3-Oxoadipyl-CoA. (3S)-3-Hydroxyadipyl-CoA + NAD+ <=> 3-Oxoadipyl-CoA + NADH + H+ (R06941, EC 1.1.1.35). Catalysed by 3-hydroxyacyl-CoA dehydrogenase / enoyl-CoA hydratase / 3-hydroxybutyryl-CoA epimerase: CJ010_03195.
